L-homocysteine biosynthesis in Dibothriocephalus latus

Class: Amino-acid biosynthesis. Proteins placed by automatic annotation (unreviewed entries).

Sub-pathway: L-homocysteine from S-adenosyl-L-homocysteine
Step 1 of 1: adenosylhomocysteinase (EC 3.13.2.1). Genes: DILT_LOCUS14614 (A0A3P7N338)
  S-adenosyl-L-homocysteine + H2O = L-homocysteine + adenosine [RHEA:21708]
